S-adenosyl-L-methionine biosynthesis in Metamycoplasma orale

Class: Amino-acid biosynthesis. Proteins placed by automatic annotation (unreviewed entries).

Sub-pathway: S-adenosyl-L-methionine from L-methionine
Step 1 of 1: methionine adenosyltransferase (EC 2.5.1.6). Genes: metK_2 (NCTC10112_00662, A0A448ZZK7)
  L-methionine + ATP + H2O = S-adenosyl-L-methionine + phosphate + diphosphate [RHEA:21080]

Not placed at a step:
Other members. Genes: metK_1 (NCTC10112_00648, A0A448ZXR3)
